Organism: Drosophila willistoni. Proteins placed by automatic annotation (unreviewed entries).

Sub-pathway: isopentenyl diphosphate from (R)-mevalonate
Step 1 of 3: mevalonate kinase (EC 2.7.1.36). Genes: Dwil\GK20799 (Dwil_GK20799, B4MJK1)
  (R)-mevalonate + ATP = (R)-5-phosphomevalonate + ADP + H(+) [RHEA:17065]

Not placed at a step:
Other members. Genes: Dwil\GK15226 (Dwil_GK15226, B4MWA6)

Pathway: isopentenyl diphosphate biosynthesis via mevalonate pathway (isoprenoid biosynthesis) in Drosophila willistoni.
